Pathway: Folate biosynthesis - Pukyongiella litopenaei
KEGG pathway thas00790
Organism: Pukyongiella litopenaei (Prokaryotes > Bacteria > Alphaproteobacteria > Pukyongiella)
The steps and any description are KEGG's general ones. This genome's genes are matched to them by orthology.
Class: Metabolism > Metabolism of cofactors and vitamins

[Molybdenum cofactor biosynthesis, GTP => molybdenum cofactor (module M00880, complete in this genome)]
Step 1: GTP => (8S)-3',8-Cyclo-7,8-dihydroguanosine 5'-triphosphate. GTP + S-Adenosyl-L-methionine + Reduced acceptor <=> (8S)-3',8-Cyclo-7,8-dihydroguanosine 5'-triphosphate + 5'-Deoxyadenosine + L-Methionine + Acceptor (R09394, EC 4.1.99.22). Catalysed by GTP 3',8-cyclase: moaA (C6Y53_05555).
Step 2: (8S)-3',8-Cyclo-7,8-dihydroguanosine 5'-triphosphate => Precursor Z. (8S)-3',8-Cyclo-7,8-dihydroguanosine 5'-triphosphate + H2O <=> Precursor Z + Diphosphate (R11372, EC 4.6.1.17). Catalysed by cyclic pyranopterin monophosphate synthase: moaC (C6Y53_17100).
Step 3: Precursor Z => Molybdopterin. Precursor Z + 2 Thiocarboxy-[sulfur-carrier protein] <=> Molybdopterin + 2 Sulfur-carrier protein (R09395, EC 2.8.1.12). Catalysed by molybdopterin synthase catalytic subunit: C6Y53_12035.
Step 4: Molybdopterin => Adenylated molybdopterin. ATP + Molybdopterin <=> Diphosphate + Adenylated molybdopterin (R09726, EC 2.7.7.75). Catalysed by molybdopterin adenylyltransferase: moaB (C6Y53_12180).
Step 5: Adenylated molybdopterin => Molybdoenzyme molybdenum cofactor. Adenylated molybdopterin + Molybdate <=> Molybdoenzyme molybdenum cofactor + AMP + H2O (R09735, EC 2.10.1.1). Catalysed by molybdopterin molybdotransferase: C6Y53_12275, C6Y53_17095.

[Tetrahydrofolate biosynthesis, GTP => THF (module M00126, partly present)]
Step 1: GTP => Formamidopyrimidine nucleoside triphosphate. GTP + H2O <=> Formamidopyrimidine nucleoside triphosphate (R00428, EC 3.5.4.16). Catalysed by GTP cyclohydrolase IB: C6Y53_04005.
Step 2: Formamidopyrimidine nucleoside triphosphate => 2,5-Diaminopyrimidine nucleoside triphosphate. Formamidopyrimidine nucleoside triphosphate + H2O <=> 2,5-Diaminopyrimidine nucleoside triphosphate + Formate (R05046, EC 3.5.4.16). Catalysed by GTP cyclohydrolase IB: C6Y53_04005.
Step 3: 2,5-Diaminopyrimidine nucleoside triphosphate <=> 2,5-Diamino-6-(5'-triphosphoryl-3',4'-trihydroxy-2'-oxopentyl)-amino-4-oxopyrimidine (R05048, EC 3.5.4.16). Catalysed by GTP cyclohydrolase IB: C6Y53_04005.
Step 4: 2,5-Diamino-6-(5'-triphosphoryl-3',4'-trihydroxy-2'-oxopentyl)-amino-4-oxopyrimidine => 7,8-Dihydroneopterin 3'-triphosphate. 7,8-Dihydroneopterin 3'-triphosphate + H2O <=> 2,5-Diamino-6-(5'-triphosphoryl-3',4'-trihydroxy-2'-oxopentyl)-amino-4-oxopyrimidine (R04639, EC 3.5.4.16). Catalysed by GTP cyclohydrolase IB: C6Y53_04005.
Step 5: 7,8-Dihydroneopterin 3'-triphosphate => Dihydroneopterin phosphate. Reaction R04638. No gene is listed for this step.
Step 6: Dihydroneopterin phosphate => 7,8-Dihydroneopterin. Reaction R04621. No gene is listed for this step.
  Alternative to steps 5-6: 7,8-Dihydroneopterin 3'-triphosphate => 7,8-Dihydroneopterin. 7,8-Dihydroneopterin 3'-triphosphate + 3 H2O <=> 7,8-Dihydroneopterin + 3 Orthophosphate (R04620, EC 3.1.3.1). Catalysed by alkaline phosphatase D: C6Y53_14665.
Step 7: 7,8-Dihydroneopterin => 6-(Hydroxymethyl)-7,8-dihydropterin. 7,8-Dihydroneopterin <=> Glycolaldehyde + 6-(Hydroxymethyl)-7,8-dihydropterin (R03504, EC 4.1.2.25). Catalysed by 7,8-dihydroneopterin aldolase/epimerase/oxygenase: C6Y53_14145.
Step 8: 6-(Hydroxymethyl)-7,8-dihydropterin => 6-Hydroxymethyl-7,8-dihydropterin diphosphate. ATP + 6-(Hydroxymethyl)-7,8-dihydropterin <=> AMP + 6-Hydroxymethyl-7,8-dihydropterin diphosphate (R03503, EC 2.7.6.3). Catalysed by 2-amino-4-hydroxy-6-hydroxymethyldihydropteridine diphosphokinase: folK (C6Y53_12330).
Step 9: From the product of step 7: 6-(Hydroxymethyl)-7,8-dihydropterin => Dihydropteroate. 6-(Hydroxymethyl)-7,8-dihydropterin + 4-Aminobenzoate <=> Dihydropteroate + H2O (R03066, EC 2.5.1.15). Catalysed by dihydropteroate synthase: folP (C6Y53_14150).
Step 10: From the product of step 8: 6-Hydroxymethyl-7,8-dihydropterin diphosphate => Dihydropteroate. 6-Hydroxymethyl-7,8-dihydropterin diphosphate + 4-Aminobenzoate <=> Diphosphate + Dihydropteroate (R03067, EC 2.5.1.15). Catalysed by dihydropteroate synthase: folP.
Step 11: Dihydropteroate => Dihydrofolate. ATP + Dihydropteroate + L-Glutamate <=> ADP + Orthophosphate + Dihydrofolate (R02237, EC 6.3.2.12, 6.3.2.17). Catalysed by dihydrofolate synthase / folylpolyglutamate synthase: C6Y53_05745.
Step 12: Dihydrofolate <=> Tetrahydrofolate. Reaction R00936 or R00939. No gene is listed for this step.

[Further reactions]
  GTP => 2,5-Diamino-6-(5-phospho-D-ribosylamino)pyrimidin-4(3H)-one. GTP + 4 H2O <=> Formate + 2,5-Diamino-6-(5-phospho-D-ribosylamino)pyrimidin-4(3H)-one + 2 Orthophosphate (R00425, EC 3.5.4.25). Catalysed by GTP cyclohydrolase II: ribA (C6Y53_11835); 3,4-dihydroxy 2-butanone 4-phosphate synthase / GTP cyclohydrolase II: ribB (C6Y53_16380).
  7,8-Dihydroneopterin => 7,8-Dihydroxanthopterin. 7,8-Dihydroneopterin + Oxygen <=> 7,8-Dihydroxanthopterin + Formate + Glycolaldehyde (R11037, EC 1.13.11.81). Catalysed by 7,8-dihydroneopterin aldolase/epimerase/oxygenase: C6Y53_14145.
  7,8-Dihydroneopterin <=> 7,8-Dihydromonapterin (R11073, EC 5.1.99.8). Catalysed by 7,8-dihydroneopterin aldolase/epimerase/oxygenase: C6Y53_14145.
  Tetrahydrofolate <=> THF-L-glutamate. ATP + Tetrahydrofolate + L-Glutamate <=> ADP + Orthophosphate + THF-L-glutamate (R00942, EC 6.3.2.17). Catalysed by dihydrofolate synthase / folylpolyglutamate synthase: C6Y53_05745.
  4a-Hydroxytetrahydrobiopterin => Dihydrobiopterin. 4a-Hydroxytetrahydrobiopterin <=> Dihydrobiopterin + H2O (R04734, EC 4.2.1.96). Catalysed by 4a-hydroxytetrahydrobiopterin dehydratase: C6Y53_14950.
  Molybdoenzyme molybdenum cofactor => Guanylyl molybdenum cofactor. Molybdoenzyme molybdenum cofactor + GTP <=> Guanylyl molybdenum cofactor + Diphosphate (R11581, EC 2.7.7.77). Catalysed by molybdenum cofactor guanylyltransferase: mobA (C6Y53_12265).
  THF-polyglutamate <=> THF-polyglutamate. ATP + THF-polyglutamate(n) + L-Glutamate <=> ADP + Orthophosphate + THF-polyglutamate(n+1) (R04241, EC 6.3.2.17). Catalysed by dihydrofolate synthase / folylpolyglutamate synthase: C6Y53_05745.

[Compounds on the reference map, across all species]
GTP; Tetrahydrofolate; 5-Phospho-alpha-D-ribose 1-diphosphate; 4-Hydroxybenzoate; Chorismate; Glycolaldehyde; Dihydrobiopterin; Tetrahydrobiopterin; Dihydrofolate; Folate; 4-Aminobenzoate; Sepiapterin; Dihydropteroate; 5,6,7,8-Tetrahydromethanopterin; 6-(Hydroxymethyl)-7,8-dihydropterin; 2,5-Diamino-6-(5-phospho-D-ribosylamino)pyrimidin-4(3H)-one; Pyrimidodiazepine; 7,8-Dihydrobiopterin; THF-polyglutamate; 6-Pyruvoyltetrahydropterin; 6-Lactoyl-5,6,7,8-tetrahydropterin; 6-Hydroxymethyl-7,8-dihydropterin diphosphate; 7,8-Dihydroneopterin; 7,8-Dihydroneopterin 3'-triphosphate; Formamidopyrimidine nucleoside triphosphate; 2,5-Diaminopyrimidine nucleoside triphosphate; Molybdopterin; Dihydroneopterin phosphate; Neopterin; 7,8-Dihydromethanopterin; 2,5-Diamino-6-(5'-triphosphoryl-3',4'-trihydroxy-2'-oxopentyl)-amino-4-oxopyrimidine; Biopterin; THF-L-glutamate; 4-Amino-4-deoxychorismate; 4a-Hydroxytetrahydrobiopterin; 7-Cyano-7-carbaguanine; 7-Aminomethyl-7-carbaguanine; Molybdoenzyme molybdenum cofactor; Precursor Z; Tetrahydrosarcinapterin; Adenylated molybdopterin; Guanylyl molybdenum cofactor; 6-Carboxy-5,6,7,8-tetrahydropterin; 7-Carboxy-7-carbaguanine; L-threo-Tetrahydrobiopterin; 4-(beta-D-Ribofuranosyl)aniline 5'-phosphate; N-[(7,8-Dihydropterin-6-yl)methyl]-4-(beta-D-ribofuranosyl)aniline 5'-phosphate; 7,8-Dihydroneopterin 2'-phosphate; 7,8-Dihydroneopterin 2',3'-cyclic phosphate; 5,6,7,8-Tetrahydromonapterin; 7,8-Dihydromonapterin; 7,8-Dihydroxanthopterin; 7,8-Dihydromonapterin 3'-triphosphate; 4-(beta-D-Ribofuranosyl)phenol 5'-phosphate; (8S)-3',8-Cyclo-7,8-dihydroguanosine 5'-triphosphate; Cytidylyl molybdenum cofactor; Thio-molybdenum cofactor; 6-(1'-Hydroxy-2'-oxopropyl)-tetrahydropterin

[Modules complete in this genome]
  Molybdenum cofactor biosynthesis, GTP => molybdenum cofactor (M00880)

[Related pathways]
  Purine metabolism; Benzoate degradation; Phenylalanine, tyrosine and tryptophan biosynthesis; One carbon pool by folate; Methane metabolism
